Organism: Planktothrix serta PCC 8927. Proteins placed by automatic annotation (unreviewed entries).

Member: dTDP-4-dehydrorhamnose 3,5-epimerase (EC 5.1.3.13). Genes: rmlC (PL8927_720069, A0A7Z9BS76)
  dTDP-4-dehydro-6-deoxy-alpha-D-glucose = dTDP-4-dehydro-beta-L-rhamnose [RHEA:16969]
Other members. Genes: PL8927_510067 (A0A7Z9DX47), rmlD (PL8927_720070, A0A7Z9E0B1)

Pathway: dTDP-L-rhamnose biosynthesis (carbohydrate biosynthesis) in Planktothrix serta PCC 8927.
